AGORA2 Enterobacter cloacae ERR2221157: ROS detoxification
Organism: Enterobacter cloacae ERR2221157
3 reactions and 7 genes.

- 2 proton + 2 superoxide → Hydrogen peroxide + O2 in the cytosol. Superoxide Dismutase (EC 1.15.1.1), encoded by ERR2221157.contigs.RAST.CDS.277 or ERR2221157.contigs.RAST.CDS.853 or ERR2221157.contigs.RAST.CDS.863.
- Hydrogen peroxide + Reduced thioredoxin → 2 Water + Oxidized thioredoxin in the cytosol. hydrogen peroxide reductase (thioredoxin) (EC 1.11.1.7), encoded by ERR2221157.contigs.RAST.CDS.163.
- 2 Hydrogen peroxide → 2 Water + O2 in the cytosol. Hydrogen-Peroxide:Hydrogen-Peroxide Oxidoreductase Ec:1.11.1.6, encoded by ERR2221157.contigs.RAST.CDS.751 or ERR2221157.contigs.RAST.CDS.3470 or ERR2221157.contigs.RAST.CDS.308.